Clusters of the STRING functional association network
Organism: Intestinimonas butyriciproducens

Mixed, incl. 5-bromo-4-chloroindolyl phosphate hydrolysis protein, and Acetyltransferase (GNAT) family: ALP93055.1, ALP93056.1, ALP93057.1, ALP93474.1, ALP94257.1, ALP94562.1, ALP94563.1, ALP94564.1, ALP94566.1, ALP94906.1, ALP94907.1, ALP94908.1, ALP94909.1, ALP94911.1, ALP94941.1, ALP95334.1
5-bromo-4-chloroindolyl phosphate hydrolysis protein, and Acetyltransferase (GNAT) family: ALP93055.1, ALP93056.1, ALP93057.1, ALP93474.1, ALP94257.1, ALP94562.1, ALP94563.1, ALP94564.1, ALP94566.1, ALP95334.1
5-bromo-4-chloroindolyl phosphate hydrolysis protein, and TPM domain: ALP93055.1, ALP93056.1, ALP93057.1, ALP93474.1, ALP95334.1
Mixed, incl. AAA domain (dynein-related subfamily), and ECF transporter, substrate-specific component-like: ALP94906.1, ALP94907.1, ALP94908.1, ALP94909.1, ALP94911.1
Protein export: secA, ffh, secE, ftsY, ALP95072.1, ALP95774.1
Mixed, incl. ABC-2 family transporter protein, and Sucrose-6F-phosphate phosphohydrolase: ALP93712.1, ALP93713.1, ALP93714.1, ALP93715.1, ALP93716.1, ALP93718.1
Mixed, incl. DHHW protein, and MBOAT, membrane-bound O-acyltransferase family: ALP92557.1, ALP92632.1, ALP92633.1, ALP92635.1, ALP92636.1, ALP92637.1, ALP92638.1, ALP92639.1, ALP93219.1, ALP93220.1, ALP93221.1, ALP93222.1, ALP93223.1, ALP93227.1, ALP95055.1, ALP95056.1, ALP95057.1, ALP95058.1
Mixed, incl. DHHW protein, and MBOAT, membrane-bound O-acyltransferase family: ALP92557.1, ALP93219.1, ALP93220.1, ALP93221.1, ALP93222.1, ALP93223.1, ALP93227.1, ALP95055.1, ALP95056.1, ALP95057.1, ALP95058.1
Mixed, incl. DHHW protein, and Acyltransferase family: ALP92557.1, ALP93219.1, ALP93220.1, ALP93221.1, ALP93222.1, ALP93223.1
Mixed, incl. 6-O-methylguanine DNA methyltransferase, DNA binding domain, and Acetyltransferase (GNAT) family: ALP92635.1, ALP92636.1, ALP92637.1, ALP92638.1, ALP92639.1
Phosphoprotein phosphatase activity, and Nucleic acid phosphodiester bond hydrolysis: ALP92591.1, ALP92592.1, ALP93685.1, ALP93686.1, ALP93987.1
Mixed, incl. Polysaccharide biosynthetic process, and O-Antigen nucleotide sugar biosynthesis: ALP92808.1, ALP94466.1, ALP94467.1, ALP94468.1, ALP94469.1, ALP94470.1, ALP94471.1, ALP94472.1, ALP94473.1, ALP94474.1, ALP94475.1, ALP94476.1, ALP94477.1, ALP94478.1, ALP94479.1, ALP95378.1, ALP95379.1, ALP95380.1, ALP95381.1, ALP95382.1, ALP95383.1, ALP95384.1, ALP95385.1, ALP95386.1, ALP95387.1, ALP95388.1, ALP95389.1, ALP95390.1, ALP95391.1, ALP95392.1, ALP95393.1, ALP95394.1, ALP95395.1, ALP95400.1, ALP95490.1, ALP95491.1, ALP95492.1, ALP95493.1, ALP95494.1, ALP95495.1, ALP95496.1, ALP95497.1, ALP95498.1, ALP95499.1, ALP95500.1, ALP95501.1, ALP95502.1, ALP95503.1, ALP95504.1, ALP95505.1, ALP95506.1, ALP95507.1
Mixed, incl. Polysaccharide biosynthetic process, and Glycosyltransferase sugar-binding region containing DXD motif: ALP94466.1, ALP94467.1, ALP94468.1, ALP94469.1, ALP94470.1, ALP94471.1, ALP94472.1, ALP94473.1, ALP94474.1, ALP94475.1, ALP94476.1, ALP94477.1, ALP94478.1, ALP94479.1, ALP95378.1, ALP95379.1, ALP95380.1, ALP95381.1, ALP95382.1, ALP95383.1, ALP95384.1, ALP95385.1, ALP95386.1, ALP95387.1, ALP95388.1, ALP95389.1, ALP95390.1, ALP95391.1, ALP95392.1, ALP95393.1, ALP95394.1, ALP95395.1
Nucleotide-diphospho-sugar transferases, and Glycosyltransferase subfamily 4-like, N-terminal domain: ALP95382.1, ALP95383.1, ALP95384.1, ALP95385.1, ALP95386.1, ALP95387.1, ALP95388.1, ALP95389.1, ALP95390.1, ALP95391.1, ALP95392.1, ALP95393.1, ALP95394.1, ALP95395.1
Glycosyltransferase, DXD sugar-binding motif, and Glycosyltransferase like family 2: ALP95383.1, ALP95385.1, ALP95386.1, ALP95388.1, ALP95389.1
Mixed, incl. Bacterial sugar transferase, and Glycosyl transferase 4-like: ALP95391.1, ALP95392.1, ALP95393.1, ALP95394.1, ALP95395.1
O-Antigen nucleotide sugar biosynthesis, and Domain of unknown function DUF4422: ALP94468.1, ALP94469.1, ALP94470.1, ALP94471.1, ALP94472.1, ALP94473.1, ALP94474.1, ALP94475.1, ALP94476.1, ALP94477.1, ALP94478.1
O-Antigen nucleotide sugar biosynthesis: ALP94468.1, ALP94469.1, ALP94470.1, ALP94471.1, ALP94472.1
RNA polymerase, and RNA polymerase binding: ALP92529.1, ALP93109.1, rpoZ, ALP94349.1, greA, rpoC, rpoB, greA-2, rpoA, mfd
Mixed, incl. ABC-2 transporter, and Domain of unknown function DUF4422: ALP94474.1, ALP94475.1, ALP94476.1, ALP94477.1, ALP94478.1
Mixed, incl. CAP domain, and CoA-binding domain: ALP92808.1, ALP95400.1, ALP95490.1, ALP95491.1, ALP95492.1, ALP95493.1, ALP95494.1, ALP95495.1, ALP95496.1, ALP95497.1, ALP95498.1, ALP95499.1, ALP95500.1, ALP95501.1, ALP95502.1, ALP95503.1, ALP95504.1, ALP95505.1, ALP95506.1, ALP95507.1
Mixed, incl. CoA-binding domain, and Protein tyrosine kinase activity: ALP95400.1, ALP95493.1, ALP95494.1, ALP95495.1, ALP95496.1, ALP95497.1, ALP95498.1, ALP95499.1, ALP95500.1, ALP95501.1, ALP95502.1, ALP95503.1, ALP95504.1, ALP95505.1
CoA-binding domain, and Protein tyrosine kinase activity: ALP95400.1, ALP95495.1, ALP95496.1, ALP95498.1, ALP95500.1
Mixed, incl. HAMP domain, and OmpR/PhoB-type DNA-binding domain: ALP95501.1, ALP95502.1, ALP95503.1, ALP95504.1, ALP95505.1
RNA polymerase: ALP93109.1, rpoZ, rpoC, rpoB, rpoA
Mixed, incl. Regulation of carbohydrate metabolic process, and AP2-like integrase, N-terminal domain: ALP94228.1, ALP94229.1, ALP94230.1, ALP95509.1, ALP95510.1, ALP95511.1, ALP95512.1, ALP95513.1, ALP95514.1, ALP95515.1, ALP95516.1, ALP95517.1
Mixed, incl. Regulation of carbohydrate metabolic process, and Coenzyme PQQ synthesis protein E-like: ALP95510.1, ALP95512.1, ALP95513.1, ALP95514.1, ALP95515.1, ALP95516.1, ALP95517.1
Mixed, incl. Glycosyl transferase family 2, and Elp3/MiaA/NifB-like, radical SAM core domain: ALP93555.1, ALP93559.1, ALP93560.1, ALP93561.1, ALP93562.1
Mixed, incl. Radical SAM, alpha/beta horseshoe, and Calycin: ALP92556.1, ALP93243.1, ALP93244.1, ALP93245.1, ALP93246.1, ALP93247.1, ALP94644.1, ALP94645.1, ALP94646.1, ALP95145.1, ALP95147.1, murI, ALP95149.1, ALP95151.1, ALP95152.1
Mixed, incl. Radical SAM, alpha/beta horseshoe, and Tail specific protease: ALP92556.1, ALP93243.1, ALP93244.1, ALP93245.1, ALP93246.1, ALP93247.1, ALP94644.1
Mixed, incl. Calycin, and Asp/Glu racemase: ALP95145.1, ALP95147.1, murI, ALP95149.1, ALP95151.1, ALP95152.1
Two-component regulatory system, and His Kinase A (phosphoacceptor) domain: ALP92741.1, ALP92776.1, ALP92803.1, ALP92804.1, ALP92839.1, ALP92840.1, ALP93052.1, ALP93053.1, ALP93054.1, ALP93282.1, ALP93283.1, ALP93542.1, ALP93543.1, ALP93710.1, ALP93711.1, ALP93839.1, ALP93840.1, ALP94242.1, ALP94243.1, ALP94540.1, ALP94541.1, ALP94662.1, ALP94663.1, ALP94664.1, ALP94845.1, ALP94847.1, ALP94848.1, ALP94849.1, ALP94850.1, ALP94851.1, ALP94899.1, ALP94900.1, ALP94982.1, ALP94983.1, ALP94984.1, ALP95036.1, ALP95037.1, ALP95292.1, ALP95293.1, ALP95294.1, ALP95295.1, ALP95296.1, ALP95489.1
Two-component regulatory system, and His Kinase A (phosphoacceptor) domain: ALP92741.1, ALP92776.1, ALP92803.1, ALP92804.1, ALP92839.1, ALP92840.1, ALP93052.1, ALP93053.1, ALP93054.1, ALP93282.1, ALP93283.1, ALP93542.1, ALP93543.1, ALP93710.1, ALP93711.1, ALP93839.1, ALP93840.1, ALP94242.1, ALP94243.1, ALP94540.1, ALP94541.1, ALP94662.1, ALP94663.1, ALP94664.1, ALP94845.1, ALP94847.1, ALP94848.1, ALP94849.1, ALP94850.1, ALP94851.1, ALP94899.1, ALP94900.1, ALP94982.1, ALP94983.1, ALP94984.1, ALP95036.1, ALP95037.1, ALP95489.1
Two-component regulatory system, and His Kinase A (phosphoacceptor) domain: ALP92741.1, ALP92776.1, ALP92803.1, ALP92804.1, ALP92839.1, ALP92840.1, ALP93052.1, ALP93053.1, ALP93054.1, ALP93282.1, ALP93283.1, ALP93542.1, ALP93543.1, ALP93710.1, ALP93711.1, ALP93839.1, ALP93840.1, ALP94242.1, ALP94243.1, ALP94540.1, ALP94541.1, ALP94662.1, ALP94663.1, ALP94664.1, ALP94899.1, ALP94900.1, ALP94982.1, ALP94983.1, ALP94984.1, ALP95036.1, ALP95037.1, ALP95489.1
Two-component regulatory system, and His Kinase A (phosphoacceptor) domain: ALP92741.1, ALP92776.1, ALP92803.1, ALP92804.1, ALP92839.1, ALP92840.1, ALP93282.1, ALP93283.1, ALP93542.1, ALP93543.1, ALP93710.1, ALP93711.1, ALP93839.1, ALP93840.1, ALP94242.1, ALP94243.1, ALP94540.1, ALP94541.1, ALP94662.1, ALP94663.1, ALP94664.1, ALP94899.1, ALP94900.1, ALP95036.1, ALP95037.1, ALP95489.1
OmpR/PhoB-type DNA-binding domain, and His Kinase A (phosphoacceptor) domain: ALP92741.1, ALP92803.1, ALP92804.1, ALP92839.1, ALP92840.1, ALP93542.1, ALP93543.1, ALP93710.1, ALP93711.1, ALP93839.1, ALP93840.1, ALP94242.1, ALP94243.1, ALP94540.1, ALP94541.1, ALP95036.1, ALP95037.1, ALP95489.1
OmpR/PhoB-type DNA-binding domain, and His Kinase A (phosphoacceptor) domain: ALP92741.1, ALP92803.1, ALP92804.1, ALP93542.1, ALP93543.1, ALP93710.1, ALP93711.1, ALP94242.1, ALP94243.1, ALP95036.1, ALP95037.1, ALP95489.1
Vancomycin resistance, and Signal transduction histidine kinase-related protein, C-terminal: ALP92741.1, ALP94242.1, ALP94243.1, ALP95036.1, ALP95037.1, ALP95489.1
Mixed, incl. K homology domain-like, alpha/beta, and Cytidylyltransferase-like: rimP, nusA, ALP92969.1, ALP92970.1, ALP92971.1, infB, rbfA, ALP92974.1, truB, ALP92976.1, ALP92977.1
Mixed, incl. HAMP domain, and Signal transduction response regulator, C-terminal effector: ALP94847.1, ALP94848.1, ALP94849.1, ALP94850.1, ALP94851.1
